A KEGG organism pathway
Organism: Peromyscus leucopus (white-footed mouse) (Eukaryotes > Animals > Mammals > Rodents) (part 1 of 2)
The steps and any description are KEGG's general ones. This genome's genes are matched to them by orthology.

## Interactions and regulation (reference wiring, genes placed by orthology)
  Key: -> activation, -| inhibition, => induced expression, =| repressed expression, --- binding, -+- dissociation, ..> indirect effect, -/- lost interaction, ... state change.
  Testosterone -> Ar
  Dihydrotestosterone -> Ar
  the complex of Ar + Hsp90aa1 group (Hsp90aa1, Hsp90ab1, Hsp90b1, 114686218 [HSP90A], 114691694 [HSP90A], 114695777 [HSP90B]) -> Ar
  Progesterone/Flutamide/Estradiol-17beta -> Ar
  Cholesterol --- Shh
  Shh -| Ptch1
  Ptch1 -| Smo
  Smo -> Sufu
  Sufu -/- Gli1/Gli2/Gli3
  Gli1/Gli2/Gli3 => Bmp2/Bmp4; Gli1; Wnt1 group (Wnt1, Wnt2, Wnt2b, Wnt3a, Wnt3, Wnt4, Wnt5b, Wnt5a, Wnt6, Wnt7a, Wnt7b, Wnt8a, Wnt8b, Wnt9a, Wnt9b, Wnt10b, Wnt10a, Wnt11, Wnt16); Hhip; Ptch1/Ptch2
  Jag1/Jag2 -> Notch1 group (Notch1, Notch2, Notch3, Notch4)
  Notch1 group => Erbb2; Hes1/Hes5; Heyl/Hey2/Hey1; Flt4
  Dll3/Dll1/Dll4 -> Notch1 group
  Fumarate -| Egln2 group (Egln2, Egln3, Egln1, 114689778 [EGLN], 114704866 [EGLN])
  Egln2 group -/- Hif1a/Epas1
  Hif1a/Epas1 => Slc2a1; Vegfa group (Vegfa, Vegfb, Pgf, Vegfc, Vegfd); Pdgfb; Tgfb1/Tgfb2/Tgfb3; Tgfa
  Hif1a/Epas1 --- Arnt/Arnt2; Ep300/Crebbp
  the complex of Elob group (Elob, 114684495 [ELOB], 114688345 [ELOB], 114689282 [ELOB], 114692290 [ELOB], 114701918 [ELOB]) + Eloc/114683462 [ELOC]/114692175 [ELOC] + Vhl/119086770 [VHL] + Rbx1/114707186 [RBX1] -/- Hif1a/Epas1
  Acrolein -| Keap1
  Keap1 -| Nfe2l2
  Nfe2l2 => Hmox1; Nqo1; Mgst3 group (Mgst3, Mgst1, Mgst2, Gstm3, 114686535 [GST], 114686793 [GST], 114686794 [GST], 114686795 [GST], 114686796 [GST], 114686797 [GST], 114686798 [GST], 114687986 [GST], 114692337 [GST], 114692338 [GST], 114692339 [GST], 114692342 [GST], 114692343 [GST], 114696494 [GST], 114696495 [GST], 114696497 [GST], 114696498 [GST], 114696706 [GST], 114696723 [GST], 114699990 [GST], 114699991 [GST], 114699992 [GST], 114699993 [GST], 114699994 [GST], 114699995 [GST], 114699996 [GST], 114699997 [GST], 114694764 [GSTP], 114694770 [GSTP]); Txnrd2/Txnrd3/Txnrd1
  4-Hydroxynonenal -| Keap1
  Superoxide -| Keap1
  Hydrogen peroxide -| Keap1
  Hydroperoxyl radical -| Keap1
  Hydroxyl radical -| Keap1
  Fadd -> Casp8
  Casp8 -> Bid
  Bid ..> 114689745 [CYC] group (114689745 [CYC], 114693819 [CYC], 114695408 [CYC], 114697928 [CYC], 114700813 [CYC], 114703574 [CYC], 114709020 [CYC], 114710287 [CYC])
  114689745 [CYC] group -> Casp9
  114689745 [CYC] group --- Apaf1
  Casp9 -> Casp3/Casp7
  Tgfb1/Tgfb2/Tgfb3 -> the complex of Tgfbr1/114690920 [TGFBR1]/114691745 [TGFBR1] + Tgfbr2
  the complex of Tgfbr1/114690920 [TGFBR1]/114691745 [TGFBR1] + Tgfbr2 -/- Smad2/Smad3
  Smad2/Smad3 --- Smad4
  Casp3 -> Dcc
  Dcc -/- the complex of Casp9 + Appl1
  the complex of Casp9 + Appl1 -/- Casp3
  Kif7 --- Sufu
  Nitric oxide -| Keap1
  Bcl2l1 -| Bax; Bak1
  Bak1 -> 114689745 [CYC] group
  Bax -> 114689745 [CYC] group
  Pmaip1 -| Bcl2
  Bcl2 -| Bax
  Bad -| Bcl2
  Bbc3 -| Bcl2
  Bcl2l11 -| Bcl2
  Mecom -> the complex of Ctbp2/Ctbp1 + Hdac2/Hdac1/114683075 [HDAC1_2]
  Wnt1 group -> the complex of Fzd7 group (Fzd7, Fzd1, Fzd2, Fzd3, Fzd4, Fzd8, Fzd5, Fzd6, Fzd9, Fzd10) + Lrp5/Lrp6
  the complex of Fzd7 group + Lrp5/Lrp6 -> Dvl3/Dvl2/Dvl1
  Dvl3/Dvl2/Dvl1 -| Gsk3b
  Gsk3b -/- Ctnnb1
  Ctnnb1 -> Tcf7 group (Tcf7, Tcf7l1, Tcf7l2, Lef1)
  Tcf7 group => Birc5; Myc; Ccnd1
  F2 -> F2r group (F2r, F2rl3, Lpar1, Lpar3, Lpar4, Lpar5, Lpar6, Agtr1, 114702904 [F2R], 114682879 [LPAR2], 114686692 [LPAR2], 114701075 [AGTR1]); Cxcr4
  Agt -> F2r group; Cxcr4
  114706884 [FRAT1]/114706894 [FRAT2] --- Dvl3/Dvl2/Dvl1
  Runx1/Mecom -> the complex of Ctbp2/Ctbp1 + Hdac2/Hdac1/114683075 [HDAC1_2]
  Prostaglandin E2 -> Ptger1 group (Ptger1, Ptger2, Ptger3, Ptger4)
  Cxcl12 -> Cxcr4
  1-Acyl-sn-glycerol 3-phosphate -> F2r group; Cxcr4
  114698355 [CDKN2A] -/- Mdm2
  Mdm2 -| Tp53
  Tp53 -/- Cdkn1a; Gadd45b/Gadd45g/Gadd45a; Bak1; Polk; Bax; Ddb2
  Cdkn1a -| the complex of Ccnd1/Ccnd2/Ccnd3 + Cdk4/Cdk6
  the complex of Ccnd1/Ccnd2/Ccnd3 + Cdk4/Cdk6 phosphorylates Rb1
  Rb1 -+- E2f1/E2f2/E2f3
  Col4a2 group (Col4a2, Col4a1, Col4a3, Col4a4, Col4a5, Col4a6, Lama2, Lama1, Lama3, Lama5, Lama4, Lamb1, Lamb2, Lamb3, Lamc3, Fn1) -> the complex of Itgb1 + Itga2 group (Itga2, Itga2b, Itga3, Itga6, Itgav)
  the complex of Itgb1 + Itga2 group -> Ptk2
  Ptk2 -> Pik3cd group (Pik3cd, Pik3cb, Pik3ca, Pik3r2, Pik3r1, Pik3r3)
  Pik3cd group -> Phosphatidylinositol-3,4,5-trisphosphate
  Phosphatidylinositol-3,4,5-trisphosphate -> Akt2/Akt3/Akt1
  Akt2/Akt3/Akt1 -| Gsk3b; Casp9; Bad; Foxo1; Cdkn1b; Cdkn1a (phosphorylation)
  Akt2/Akt3/Akt1 -> Chuk/Ikbkb/Ikbkg; Mtor; Mdm2 (phosphorylation)
  Chuk/Ikbkb/Ikbkg phosphorylates Nfkbia
  Nfkbia -+- Nfkb1/Nfkb2/Rela
  Nfkb1/Nfkb2/Rela => Ptgs2; Nos2; Bcl2; Xiap group (Xiap, Birc7, 114708003 [BIRC2_3], 114708004 [BIRC2_3]); Bcl2l1; Traf1 group (Traf1, Traf2, Traf3, Traf4, Traf5, Traf6, 114697589 [TRAF3]); Ccnd1
  Mtor -> Rps6kb2/Rps6kb1 (phosphorylation)
  Bad -| Bcl2l1
  F2 -> Bdkrb1 group (Bdkrb1, Bdkrb2, Ednra, Ednrb)
  Bdkrb1 group -> Gna11/114696911 [GNAQ]
  Gna11/114696911 [GNAQ] -> Plcb3 group (Plcb3, Plcb4, Plcb1, Plcb2)
  Plcb3 group -> D-myo-Inositol 1,4,5-trisphosphate; Diacylglycerol; Calcium cation
  Calcium cation -> Rasgrp2 group (Rasgrp2, Rasgrp3, Rasgrp4, 114697520 [RASGRP1], 114705910 [RASGRP1])
  Rasgrp2 group -> Kras group (Kras, Hras, Nras, 114685127 [HRAS], 114688488 [HRAS], 114693493 [HRAS], 114696553 [HRAS])
  Kras group -> Araf/Braf/Raf1; Pik3cd group; Rassf1; Ralgds
  Araf/Braf/Raf1 -> Map2k1/Map2k2 (phosphorylation)
  Map2k1/Map2k2 -> Mapk1/Mapk3/114710523 [ERK] (phosphorylation)
  Mapk1/Mapk3/114710523 [ERK] -> Jun; Fos; Myc; Ets1; Rps6ka5 (phosphorylation)
  Myc => Vegfa group; Mmp1/Mmp2/Mmp9; Ccnd1; Cdk4
  Fos => Vegfa group; Mmp1/Mmp2/Mmp9; Ccnd1; Cdk4
  Jun => Vegfa group; Mmp1/Mmp2/Mmp9; Ccnd1; Cdk4
  Rps6ka5 => Myc
  Ets1 => Vegfa group; Mmp1/Mmp2/Mmp9; Ccnd1; Cdk4
  Rassf1 -/- Stk4; Ccnd1
  Ralgds -> Rala/Ralb/114680725 [RALB]; Rac1 group (Rac1, Rac2, Rac3, Rhoa, 114700910 [RHOA])
  Rac1 group ..> Mapk9/Mapk10/Mapk8
  Rala/Ralb/114680725 [RALB] -> Ralbp1; Pld2/Pld1
  Pld2/Pld1 -> Phosphatidate
  Ralbp1 -| Cdc42 group (Cdc42, Rac1, Rac2, Rac3, 114691309 [CDC42], 114701275 [CDC42])
  Diacylglycerol -> Prkca/Prkcb/Prkcg; Rasgrp2 group
  Kng1 -> Bdkrb1 group
  Edn1 -> Bdkrb1 group
  Bcr/Abl1 -> Stat5a/114682785 [STAT5B]; Grb2
  Bcr/Abl1 -> the complex of Crkl/Crk/119088838 [CRK] + Cbl (phosphorylation)
  the complex of Crkl/Crk/119088838 [CRK] + Cbl -> Pik3cd group
  Stat5a/114682785 [STAT5B] => Bcl2l1; Pim1/Pim2
  Grb2 -> Sos1/Sos2
  Sos1/Sos2 -> Kras group
  Nkx3-1 -/- Akt2/Akt3/Akt1
  114698355 [CDKN2A] -/- the complex of Ccnd1/Ccnd2/Ccnd3 + Cdk4/Cdk6
  Tert -> DNA
  the complex of Myc + Max -| Zbtb17
  the complex of Myc + Max => Cks2/Cks1b
  Zbtb17 => 114698354 [CDKN2B]
  114698354 [CDKN2B] -| the complex of Ccnd1/Ccnd2/Ccnd3 + Cdk4/Cdk6
  Cks2/Cks1b -> the complex of Skp2/114681382 [SKP2] + Skp1 group (Skp1, Cul1, Rbx1, 114699340 [SKP1], 114707186 [RBX1])
  the complex of Skp2/114681382 [SKP2] + Skp1 group -| Cdkn1b
  Cdkn1b -| the complex of Cdk2 + Ccne2/Ccne1
  the complex of Cdk2 + Ccne2/Ccne1 phosphorylates Rb1
  Agt -> Bdkrb1 group
  Il2 group (Il2, Il4, Il6, Il7, Il12a, Il12b, Il15, Il23a, Epo, Ifng, 114700430 [IL3], 114685140 [IFNA], 114685141 [IFNA], 114685144 [IFNA], 114685147 [IFNA], 114685149 [IFNA], 114685150 [IFNA], 114685151 [IFNA], 114685152 [IFNA], 114685154 [IFNA], 114685155 [IFNA], 114688453 [IFNA], 114688454 [IFNA], 114688456 [IFNA], 114688459 [IFNA], 114688460 [IFNA], 114688461 [IFNA], 114688462 [IFNA], 114688463 [IFNA], 114689321 [IFNA], 114689322 [IFNA]) -> Il2ra group (Il2ra, Il2rb, Il2rg, Il4r, Csf2rb, Il5ra, Il6r, Il6st, Il7r, Il12rb2, Il13ra1, Il15ra, Il23r, Epor, Ifnar1, Ifnar2, Ifngr2, 114694224 [CSF2RB], 114686090 [IFNGR1])
  Il2ra group -> Jak1/Jak2/Jak3
  Jak1/Jak2/Jak3 -> Stat3; Stat1; Stat5a/114682785 [STAT5B]; Stat2/Stat4/Stat6 (phosphorylation)
  Stat3 => Vegfa group
  Stat1 => Vegfa group
  Tgfa -> Egfr
  Egfr -> Pik3cd group; Jak1/Jak2/Jak3; Plcg1/Plcg2
  Plcg1/Plcg2 -> Diacylglycerol; Calcium cation
  Prkca/Prkcb/Prkcg -> Araf/Braf/Raf1; Elk1
  Prkca/Prkcb/Prkcg ..> Kras group
  Calcium cation -> Prkca/Prkcb/Prkcg; Calm3 group (Calm3, Calml4, Calm1, Calml6, Calml3, Calm2, 114708768 [CALM])
  Calm3 group -> Camk2d group (Camk2d, Camk2b, Camk2g, Camk2a)
  Camk2d group -> Kras group (indirect effect)
  Pdgfa/Pdgfb -> Pdgfra/Pdgfrb
  Pdgfra/Pdgfrb -> Plcg1/Plcg2; Grb2; Pik3cd group
  Igf1/114694075 [IGF2] -> Igf1r
  Igf1r -> Plcg1/Plcg2; Grb2; Pik3cd group
  Kitlg -> Kit
  Kit -> Pik3cd group; Grb2
  Flt3lg -> Flt3
  Flt3 -> Pik3cd group; Grb2
  Egf -> Egfr
  Erbb2 -> Pik3cd group; Jak1/Jak2/Jak3
  Eml4/114696211 [ALK] -> Jak1/Jak2/Jak3; Pik3cd group
  Eml4/114696211 [ALK] -> Kras group (indirect effect)
  Rassf5 --- Rassf1
  Hgf -> Met
  Met -> Grb2
  Fgf1 group (Fgf1, Fgf2, Fgf18, Fgf22, Fgf9, Fgf20, Fgf3, Fgf4, Fgf5, Fgf17, Fgf6, Fgf10, Fgf16, Fgf8, Fgf7, Fgf19, Fgf21, Fgf23) -> Fgfr1 group (Fgfr1, Fgfr2, Fgfr3, Fgfr4)
  Fgfr1 group -> Grb2
  Ntrk1 group (Ntrk1, Tpm3, Tpr, Tfg) ..> Kras group
  Ret/Ccdc6/Ncoa4 ..> Kras group
  Rassf1 -/- Kras group
  Dapk3/Dapk2/Dapk1 -/- Mapk1/Mapk3/114710523 [ERK]
  Pax8/Pparg --- Rxra/Rxrb/Rxrg
  Estradiol-17beta --- the complex of Ncoa1/Ncoa3 + Fos/Jun/Sp1 + Esr1/Esr2
  the complex of Ncoa1/Ncoa3 + Fos/Jun/Sp1 + Esr1/Esr2 => Ccnd1; Myc; Ppard
  Zbtb16/Rara => Jup; Ccna1/Ccna2
  Jup => Ppard; Myc; Ccnd1
  Jup --- Tcf7 group
  Pml/Rara -| Spi1
  Pml/Rara => Jup; Ccna1/Ccna2
  Spi1 -/- Csf3r; 114682475 [CSF2RA]; Csf1r
  Runx1/Runx1t1 -| Spi1; Cebpa
  Runx1/Runx1t1 => Jup
  Runx1/Runx1t1 -/- Csf1r
  Cebpa -/- Csf3r; Il6; E2f1/E2f2/E2f3; Myc
  Runx1 -/- Csf1r
  Eml4/114696211 [ALK] -> Plcg1/Plcg2
  Retinoate/9-cis-Retinoic acid -/- the complex of Rarb + Rxra/Rxrb/Rxrg
  Estradiol-17beta --- Esr1/Esr2

## Genes
  Rac3 (114680645): ras-related C3 botulinum toxin substrate 3 isoform X1 [K07861]
  Plcb3 (114680674): LOW QUALITY PROTEIN: 1-phosphatidylinositol 4,5-bisphosphate phosphodiesterase beta-3 [K05858; EC 3.1.4.11]
  Bad (114680676): bcl2-associated agonist of cell death isoform X1 [K02158]
  Vegfb (114680692): vascular endothelial growth factor B isoform X1 [K16858]
  Rasgrp2 (114680696): RAS guanyl-releasing protein 2 isoform X1 [K12361]
  114680725: Ras-related protein Ral-B [K07835]
  Elob (114680792): elongin-B [K03873]
  Tgfa (114680857): protransforming growth factor alpha isoform X1 [K08774]
  Txnrd2 (114681001): thioredoxin reductase 2, mitochondrial isoform X1 [K22182; EC 1.8.1.9]
  Txnrd3 (114681124): thioredoxin reductase 3 [K22182; EC 1.8.1.9]
  Heyl (114681158): LOW QUALITY PROTEIN: hairy/enhancer-of-split related with YRPW motif-like protein [K09091]
  Gng13 (114681254): guanine nucleotide-binding protein G(I)/G(S)/G(O) subunit gamma-13 [K04547]
  Ctnnb1 (114681270): catenin beta-1 isoform X1 [K02105]
  Wnt7a (114681319): protein Wnt-7a [K00572]
  Fgfr1 (114681341): fibroblast growth factor receptor 1 isoform X4 [K04362; EC 2.7.10.1]
  114681382: F-box and leucine-rich repeat protein 1 (S-phase kinase-associated protein 2) [K03875]
  Hmox1 (114681400): heme oxygenase 1 [K00510; EC 1.14.14.18]
  Gng8 (114681403): guanine nucleotide-binding protein G(I)/G(S)/G(O) subunit gamma-8 [K04544]
  Calm3 (114681418): calmodulin-3 [K02183]
  Bbc3 (114681446): bcl-2-binding component 3 isoform X1 [K10132]
  Flt4 (114681497): LOW QUALITY PROTEIN: vascular endothelial growth factor receptor 3 [K05097; EC 2.7.10.1]
  Mapk9 (114681520): mitogen-activated protein kinase 9 isoform X1 [K04440; EC 2.7.11.24]
  Akt2 (114681524): RAC-beta serine/threonine-protein kinase isoform X1 [K04456; EC 2.7.11.1]
  Egln2 (114681532): prolyl hydroxylase EGLN2 isoform X1 [K09592; EC 1.14.11.29]
  Tcf7l1 (114681591): transcription factor 7-like 1 isoform X1 [K04490]
  Sos1 (114681621): son of sevenless homolog 1 [K03099]
  Stat2 (114681747): signal transducer and activator of transcription 2 [K11221]
  Il23a (114681748): interleukin-23 subunit alpha [K05426]
  Cdk2 (114681779): cyclin-dependent kinase 2 isoform X1 [K02206; EC 2.7.11.22]
  114681846: microphthalmia-associated transcription factor [K09455]
  Il4 (114681924): interleukin-4 [K05430]
  114682025: neuroendocrine secretory protein 55-like [K04632]
  114682029: guanine nucleotide-binding protein G(s) subunit alpha isoform X1 [K04632]
  Rela (114682099): transcription factor p65 [K04735]
  Pdgfa (114682214): platelet-derived growth factor subunit A [K04359]
  Camk2d (114682227): calcium/calmodulin-dependent protein kinase type II subunit delta isoform X1 [K04515; EC 2.7.11.17]
  Arnt (114682408): aryl hydrocarbon receptor nuclear translocator isoform X1 [K09097]
  114682475: granulocyte-macrophage colony-stimulating factor receptor alpha [K05066]
  Gng10 (114682519): guanine nucleotide-binding protein G(I)/G(S)/G(O) subunit gamma-10 [K04545]
  Egf (114682692): pro-epidermal growth factor [K04357]
  Crkl (114682714): crk-like protein [K04438]
  Mapk1 (114682732): mitogen-activated protein kinase 1 [K04371; EC 2.7.11.24]
  114682785: signal transducer and activator of transcription 5B [K11224]
  Stat3 (114682786): signal transducer and activator of transcription 3 isoform X1 [K04692]
  Stat5a (114682811): signal transducer and activator of transcription 5A [K11223]
  Lef1 (114682816): lymphoid enhancer-binding factor 1 isoform X1 [K04492]
  114682879: lysophosphatidic acid receptor 2 [K04291]
  Wnt3a (114682971): protein Wnt-3a [K00312]
  Wnt9a (114683006): protein Wnt-9a [K01064]
  Skp1 (114683050): S-phase kinase-associated protein 1 [K03094]
  Tcf7 (114683055): transcription factor 7 isoform X2 [K02620]
  114683075: histone deacetylase 1/2 [K06067; EC 3.5.1.98]
  Nfkb1 (114683205): nuclear factor NF-kappa-B p105 subunit [K02580]
  Dvl3 (114683308): segment polarity protein dishevelled homolog DVL-3 isoform X1 [K02353]
  Arhgef11 (114683346): rho guanine nucleotide exchange factor 11 isoform X1 [K12331]
  Ntrk1 (114683361): high affinity nerve growth factor receptor isoform X1 [K03176; EC 2.7.10.1]
  114683440: cadherin 1, type 1, E-cadherin [K05689]
  Lpar1 (114683458): lysophosphatidic acid receptor 1 isoform X1 [K04289]
  114683462: elongin-C-like [K03872]
  Fgf18 (114683479): fibroblast growth factor 18 [K04358]
  Kit (114683608): mast/stem cell growth factor receptor Kit isoform X1 [K05091; EC 2.7.10.1]
  Gng3 (114683622): guanine nucleotide-binding protein G(I)/G(S)/G(O) subunit gamma-3 [K04540]
  Hif1a (114683746): hypoxia-inducible factor 1-alpha isoform X1 [K08268]
  Pdgfra (114683759): platelet-derived growth factor receptor alpha isoform X1 [K04363; EC 2.7.10.1]
  Vegfc (114683909): vascular endothelial growth factor C [K05449]
  Pik3cd (114684032): LOW QUALITY PROTEIN: phosphatidylinositol 4,5-bisphosphate 3-kinase catalytic subunit delta isoform [K00922; EC 2.7.1.153]
  Apc2 (114684081): LOW QUALITY PROTEIN: adenomatous polyposis coli protein 2 [K02085]
  Fgf22 (114684105): fibroblast growth factor 22 isoform X1 [K04358]
  Prkaca (114684152): cAMP-dependent protein kinase catalytic subunit alpha isoform X1 [K04345; EC 2.7.11.11]
  Sos2 (114684224): son of sevenless homolog 2 isoform X1 [K03099]
  114684495: elongin-B-like [K03873]
  Dll3 (114684632): LOW QUALITY PROTEIN: delta-like protein 3 [K06051]
  Bax (114684640): apoptosis regulator BAX isoform X1 [K02159]
  Fgf21 (114684727): fibroblast growth factor 21 [K22429]
  Rasgrp4 (114684979): RAS guanyl-releasing protein 4 [K12363]
  114685127: GTPase HRas-like [K02833]
  114685140: interferon alpha-12-like [K05414]
  114685141: interferon alpha-12-like [K05414]
  114685144: interferon alpha-12-like [K05414]
  114685147: interferon alpha-12-like [K05414]
  114685149: interferon alpha-12-like [K05414]
  114685150: interferon alpha-12-like [K05414]
  114685151: interferon alpha-12-like [K05414]
  114685152: interferon alpha-12-like [K05414]
  114685154: interferon alpha-12-like [K05414]
  114685155: interferon alpha-12-like [K05414]
  Gng4 (114685202): guanine nucleotide-binding protein G(I)/G(S)/G(O) subunit gamma-4 [K04541]
  Tgfb1 (114685302): transforming growth factor beta-1 proprotein [K13375]
  Gli3 (114685370): transcriptional activator GLI3 isoform X2 [K06230]
  Mlh1 (114685379): DNA mismatch repair protein Mlh1 isoform X1 [K08734]
  Rala (114685433): ras-related protein Ral-A [K07834]
  Pmaip1 (114685740): phorbol-12-myristate-13-acetate-induced protein 1 isoform X1 [K10131]
  Fzd7 (114685753): frizzled-7 [K02432]
  Rps6kb2 (114685999): ribosomal protein S6 kinase beta-2 isoform X1 [K04688; EC 2.7.11.1]
  Fzd9 (114686016): frizzled-9 [K02842]
  114686090: interferon gamma receptor 1 [K05132]
  Notch3 (114686138): LOW QUALITY PROTEIN: neurogenic locus notch homolog protein 3 [K20995]
  114686218: heat shock protein HSP 90-alpha-like [K04079]
  Agtr1 (114686251): type-1 angiotensin II receptor [K04166]
  Notch2 (114686260): LOW QUALITY PROTEIN: neurogenic locus notch homolog protein 2 [K20994]
  Rxrb (114686359): retinoic acid receptor RXR-beta isoform X1 [K08525]
  114686535: glutathione S-transferase Mu 1-like [K00799; EC 2.5.1.18]
  Gng2 (114686598): guanine nucleotide-binding protein G(I)/G(S)/G(O) subunit gamma-2 [K07826]
  114686692: lysophosphatidic acid receptor 2 [K04291]
  Epo (114686767): erythropoietin [K05437]
  Gnb2 (114686769): guanine nucleotide-binding protein G(I)/G(S)/G(T) subunit beta-2 [K04537]
  114686793: glutathione S-transferase A2-like isoform X1 [K00799; EC 2.5.1.18]
  114686794: glutathione S-transferase A2-like [K00799; EC 2.5.1.18]
  114686795: glutathione S-transferase alpha-1-like [K00799; EC 2.5.1.18]
  114686796: glutathione S-transferase A2-like [K00799; EC 2.5.1.18]
  114686797: glutathione S-transferase A2-like [K00799; EC 2.5.1.18]
  114686798: glutathione S-transferase A2 [K00799; EC 2.5.1.18]
  Arhgef1 (114686813): rho guanine nucleotide exchange factor 1 isoform X1 [K12330]
  114687039: guanine nucleotide-binding protein G(I)/G(S)/G(O) subunit gamma-2-like [K07826]
  Flt3lg (114687177): fms-related tyrosine kinase 3 ligand isoform X2 [K05454]
  Hgf (114687327): LOW QUALITY PROTEIN: hepatocyte growth factor [K05460]
  Prkcg (114687523): protein kinase C gamma type [K19663; EC 2.7.11.13]
  Pld2 (114687550): phospholipase D2 [K01115; EC 3.1.4.4]
  Gng14 (114687652): putative guanine nucleotide-binding protein G(I)/G(S)/G(O) subunit gamma-14 [K04347]
  Jup (114687697): junction plakoglobin [K10056]
  Jak3 (114687957): LOW QUALITY PROTEIN: tyrosine-protein kinase JAK3 [K11218; EC 2.7.10.2]
  Fzd1 (114687963): frizzled-1 [K02432]
  114687986: glutathione S-transferase alpha-4-like [K00799; EC 2.5.1.18]
  Map2k2 (114688121): dual specificity mitogen-activated protein kinase kinase 2 [K04369; EC 2.7.12.2]
  Dapk3 (114688122): death-associated protein kinase 3 isoform X1 [K08803; EC 2.7.11.1]
  Gna11 (114688160): guanine nucleotide-binding protein subunit alpha-11 [K04635]
  Ptger1 (114688217): prostaglandin E2 receptor EP1 subtype [K04258]
  Cdk6 (114688249): cyclin-dependent kinase 6 [K02091; EC 2.7.11.22]
  Gadd45b (114688301): growth arrest and DNA damage-inducible protein GADD45 beta [K04402]
  Gng7 (114688303): guanine nucleotide-binding protein G(I)/G(S)/G(O) subunit gamma-7 [K04543]
  114688340: guanine nucleotide-binding protein G(I)/G(S)/G(O) subunit gamma-10 [K04545]
  114688345: elongin-B-like [K03873]
  114688453: interferon alpha-12-like [K05414]
  114688454: interferon alpha-12-like [K05414]
  114688456: interferon alpha-12-like [K05414]
  114688459: interferon alpha-13-like [K05414]
  114688460: interferon alpha-12-like [K05414]
  114688461: interferon alpha-12-like [K05414]
  114688462: interferon alpha-12-like [K05414]
  114688463: interferon alpha-12-like [K05414]
  114688488: GTPase HRas-like [K02833]
  Pik3r2 (114688966): phosphatidylinositol 3-kinase regulatory subunit beta isoform X1 [K02649]
  114689282: elongin-B-like [K03873]
  114689321: interferon alpha-13-like [K05414]
  114689322: interferon alpha-12-like [K05414]
  Fgfr4 (114689359): fibroblast growth factor receptor 4 [K05095; EC 2.7.10.1]
  Gadd45g (114689482): growth arrest and DNA damage-inducible protein GADD45 gamma [K04402]
  Cks2 (114689487): cyclin-dependent kinases regulatory subunit 2 [K02219]
  Vhl (114689616): von Hippel-Lindau disease tumor suppressor [K03871]
  Pparg (114689632): peroxisome proliferator-activated receptor gamma isoform X1 [K08530]
  Raf1 (114689636): RAF proto-oncogene serine/threonine-protein kinase isoform X1 [K04366; EC 2.7.11.1]
  Cxcl12 (114689656): stromal cell-derived factor 1 isoform X1 [K10031]
  Ret (114689662): proto-oncogene tyrosine-protein kinase receptor Ret [K05126; EC 2.7.10.1]
  114689745: cytochrome c [K08738]
  Il6 (114689756): interleukin-6 [K05405]
  Shh (114689766): sonic hedgehog protein [K11988]
  114689778: hypoxia-inducible factor prolyl hydroxylase [K09592; EC 1.14.11.29]
  Il12b (114689882): interleukin-12 subunit beta [K05425]
  Rxrg (114689910): retinoic acid receptor RXR-gamma isoform X1 [K08526]
  Mgst3 (114689912): microsomal glutathione S-transferase 3 [K00799; EC 2.5.1.18]
  Faslg (114689971): tumor necrosis factor ligand superfamily member 6 isoform X1 [K04389]
  Eloc (114690123): elongin-C [K03872]
  Smad4 (114690183): mothers against decapentaplegic homolog 4 isoform X1 [K04501]
  Ednrb (114690208): endothelin receptor type B [K04198]
  Dcc (114690209): netrin receptor DCC isoform X1 [K06765]
  Zbtb16 (114690231): zinc finger and BTB domain-containing protein 16 [K10055]
  Gnb5 (114690390): guanine nucleotide-binding protein subunit beta-5 [K04539]
  Prkca (114690439): protein kinase C alpha type [K02677; EC 2.7.11.13]
  Axin2 (114690442): axin-2 [K04385]
  Gna13 (114690445): guanine nucleotide-binding protein subunit alpha-13 isoform X1 [K04639]
  Akt3 (114690660): RAC-gamma serine/threonine-protein kinase isoform X1 [K04456; EC 2.7.11.1]
  Fh (114690666): fumarate hydratase, mitochondrial [K01679; EC 4.2.1.2]
  114690920: TGF-beta receptor type-1 [K04674; EC 2.7.11.30]
  Smo (114691077): smoothened homolog [K06226]
  Arhgef12 (114691150): rho guanine nucleotide exchange factor 12 isoform X1 [K07532]
  Dapk2 (114691151): death-associated protein kinase 2 isoform X1 [K08803; EC 2.7.11.1]
  Cbl (114691162): E3 ubiquitin-protein ligase CBL isoform X1 [K04707; EC 2.3.2.27]
  114691309: cell division control protein 42 homolog [K04393]
  Dll1 (114691330): delta-like protein 1 [K06051]
  Crk (114691441): adapter molecule crk isoform X1 [K04438]
  Traf4 (114691489): TNF receptor-associated factor 4 [K09848]
  Map2k1 (114691497): dual specificity mitogen-activated protein kinase kinase 1 isoform X2 [K04368; EC 2.7.12.2]
  Nos2 (114691518): nitric oxide synthase, inducible [K13241; EC 1.14.13.39]
  Smad3 (114691539): mothers against decapentaplegic homolog 3 [K23605]
  Calml4 (114691640): calmodulin-like protein 4 isoform X2 [K02183]
  114691694: heat shock protein HSP 90-alpha-like [K04079]
  Il12a (114691738): interleukin-12 subunit alpha [K05406]
  114691745: TGF-beta receptor type-1 [K04674; EC 2.7.11.30]
  Mapk10 (114691777): mitogen-activated protein kinase 10 isoform X1 [K04440; EC 2.7.11.24]
  Tfg (114691932): protein TFG isoform X1 [K09292]
  Edn1 (114692100): endothelin-1 [K16366]
  114692175: elongin-C-like [K03872]
  Prkcb (114692203): protein kinase C beta type isoform X1 [K19662; EC 2.7.11.13]
  Il4r (114692223): interleukin-4 receptor subunit alpha isoform X1 [K05071]
  114692290: LOW QUALITY PROTEIN: elongin-B-like [K03873]
  114692337: glutathione S-transferase A6 [K00799; EC 2.5.1.18]
  114692338: glutathione S-transferase alpha-3 [K00799; EC 2.5.1.18]
  114692339: glutathione S-transferase alpha-5 [K00799; EC 2.5.1.18]
  114692342: glutathione S-transferase-like [K00799; EC 2.5.1.18]
  114692343: glutathione S-transferase alpha-3-like isoform X1 [K00799; EC 2.5.1.18]
  Fgfr2 (114692385): fibroblast growth factor receptor 2 isoform X2 [K05093; EC 2.7.10.1]
  Hey2 (114692533): hairy/enhancer-of-split related with YRPW motif protein 2 [K09091]
  Plcg1 (114692579): 1-phosphatidylinositol 4,5-bisphosphate phosphodiesterase gamma-1 [K01116; EC 3.1.4.11]
  Stk4 (114692609): serine/threonine-protein kinase 4 isoform X1 [K04411]
  Mmp9 (114692635): matrix metalloproteinase-9 [K01403; EC 3.4.24.35]
  Ncoa3 (114692649): nuclear receptor coactivator 3 isoform X1 [K11256; EC 2.3.1.48]
  Pax8 (114692753): paired box protein Pax-8 isoform X2 [K09293]
  Ctbp2 (114692755): C-terminal-binding protein 2 isoform X1 [K04496; EC 1.1.1.428]
  Traf2 (114692795): TNF receptor-associated factor 2 isoform X1 [K03173; EC 2.3.2.27]
  Notch1 (114692821): LOW QUALITY PROTEIN: neurogenic locus notch homolog protein 1 [K02599]
  Itga3 (114692904): integrin alpha-3 isoform X1 [K06482]
  Gngt2 (114692919): guanine nucleotide-binding protein G(I)/G(S)/G(O) subunit gamma-T2 [K04549]
  Tp53 (114693171): cellular tumor antigen p53 [K04451]
  Dvl2 (114693209): LOW QUALITY PROTEIN: segment polarity protein dishevelled homolog DVL-2 [K02353]
  Mdm2 (114693314): E3 ubiquitin-protein ligase Mdm2 isoform X1 [K06643; EC 2.3.2.27]
  Ifng (114693330): interferon gamma [K04687]
  Egln3 (114693363): LOW QUALITY PROTEIN: prolyl hydroxylase EGLN3 [K09592; EC 1.14.11.29]
  Nfkbia (114693378): NF-kappa-B inhibitor alpha [K04734]
  Gng11 (114693442): guanine nucleotide-binding protein G(I)/G(S)/G(O) subunit gamma-11 [K04546]
  114693493: GTPase HRas-like [K02833]
  Gngt1 (114693495): guanine nucleotide-binding protein G(T) subunit gamma-T1 [K04548]
  Pik3cb (114693559): phosphatidylinositol 4,5-bisphosphate 3-kinase catalytic subunit beta isoform [K00922; EC 2.7.1.153]
  Hras (114693595): GTPase HRas isoform X1 [K02833]
  Fn1 (114693605): LOW QUALITY PROTEIN: fibronectin [K05717]
  Fzd10 (114693690): frizzled-10 [K02842]
  Jak1 (114693732): LOW QUALITY PROTEIN: tyrosine-protein kinase JAK1 [K11217; EC 2.7.10.2]
  Jun (114693768): transcription factor AP-1 [K04448]
  Casp3 (114693817): caspase-3 isoform X1 [K02187; EC 3.4.22.56]
  114693819: cytochrome c [K08738]
  Fgf9 (114693842): fibroblast growth factor 9 [K04358]
  Adcy1 (114693962): adenylate cyclase type 1 [K08041; EC 4.6.1.1]
  Camk2b (114693978): calcium/calmodulin-dependent protein kinase type II subunit beta isoform X7 [K04515; EC 2.7.11.17]

Name of this pathway: Pathways in cancer - Peromyscus leucopus (white-footed mouse)
KEGG pathway pleu05200
Class: Human Diseases > Cancer: overview
